Cell cycle organisation > DNA replication > telomere replication > telomerase ribonucleoprotein complex > reverse transcriptase protein component TERT
Malus domestica, MapMan bin assignment (PLAZA 5.0)

Identifier: 13.2.5.1.1
Parent bin: Cell cycle organisation > DNA replication > telomere replication > telomerase ribonucleoprotein complex

Genes assigned to this bin (1):
- MD07G1010300
